AGORA2 Vibrio cholerae A1552: Cell wall biosynthesis
Organism: Vibrio cholerae A1552
21 reactions and 16 genes.

1. glucosamine-1-phosphate N-acetyltransferase, EC 2.3.1.157
   Acetyl-CoA + D-Glucosamine 1-phosphate => N-Acetyl-D-glucosamine 1-phosphate + CoA + H+  (cytosol)
   Genes: C1H56_RS14105 and C1H56_RS14105
   MetaNetX MNXR2417

2. glutamine synthetase (uaaAgld), EC 6.3.1.2
   ATP + Ammonium + Undecaprenyl-diphospho-N-acetylmuramoyl-(N-acetylglucosamine)-L-alanyl-D-glutamyl-L-lysyl-D-alanyl-D-alanine => ADP + H+ + phosphate + Undecaprenyl-diphospho-N-acetylmuramoyl-(N-acetylglucosamine)-L-alanyl-D-glutaminyl-L-lysyl-D-alanyl-D-alanine  (cytosol)
   Genes: C1H56_RS12645
   MetaNetX MNXR83019

3. Hexadecanoyl(palmitoyl)-glycerol-3-phosphate O-acyltransferase
   Glycerol 3-phosphate + fa6coa,Iso-C16:0 CoA Isohexadecanoyl-CoA <=> 1-hexadecanoyl-sn-glycerol 3-phosphate + CoA  (cytosol)
   Genes: C1H56_RS13040 or (C1H56_RS01465 and C1H56_RS09100)
   MetaNetX MNXR80496

4. phosphoglucosamine mutase, EC 5.4.2.10
   D-Glucosamine 1-phosphate <=> D-Glucosamine 6-phosphate  (cytosol)
   Genes: C1H56_RS02045
   MetaNetX MNXR4183

5. Stearoyl-glycerol-3-phosphate O-acyltransferase
   Glycerol 3-phosphate + Stearoyl-CoA (n-C18:0CoA) => 1-octadecanoyl-sn-glycerol 3-phosphate + CoA  (cytosol)
   Genes: C1H56_RS13040 or (C1H56_RS09100 and C1H56_RS01465)
   MetaNetX MNXR92341

6. Tetradecanoyl-CoA(myristoyl)-glycerol-3-phosphate O-acyltransferase
   Glycerol 3-phosphate + Tetradecanoyl-CoA (n-C14:0CoA) <=> 1-tetradecanoyl-sn-glycerol 3-phosphate + CoA  (cytosol)
   Genes: C1H56_RS13040 or (C1H56_RS01465 and C1H56_RS09100)
   MetaNetX MNXR28660

7. DTDP-4-Dehydrorhamnose 3, 5-Epimerase, EC 5.1.3.13
   dTDP-4-dehydro-6-deoxy-alpha-D-glucose(2-) => dTDP-4-dehydro-6-deoxy-L-mannose(2-)  (cytosol)
   MetaNetX MNXR74752

8. UDP-N-acetylenolpyruvoylglucosamine reductase, EC 1.1.1.158
   H+ + NADPH + UDP-N-acetyl-3-O-(1-carboxyvinyl)-D-glucosamine => NADP+ + UDP-N-acetylmuramate  (cytosol)
   Genes: C1H56_RS00290
   MetaNetX MNXR55988

9. UDP-N-acetylmuramoyl-L-alanine synthetase, EC 6.3.2.8
   L-alanine + ATP + UDP-N-acetylmuramate => ADP + H+ + phosphate + UDP-N-acetylmuramoyl-L-alanine  (cytosol)
   Genes: C1H56_RS10945
   MetaNetX MNXR55986

10. UDP-N-acetylmuramoyl-L-alanyl-D-glutamate synthetase, EC 6.3.2.9
   ATP + D-Glutamate + UDP-N-acetylmuramoyl-L-alanine => ADP + H+ + phosphate + UDP-N-acetylmuramoyl-L-alanyl-D-glutamate  (cytosol)
   Genes: C1H56_RS10960
   MetaNetX MNXR5205

11. UDP-N-acetylmuramoyl-L-alanyl-D-glutamyl-meso-2,6-diaminopimelate synthetase, EC 6.3.2.13
   meso-2,6-Diaminoheptanedioate + ATP + UDP-N-acetylmuramoyl-L-alanyl-D-glutamate => ADP + H+ + phosphate + UDP-N-acetylmuramoyl-L-alanyl-D-gamma-glutamyl-meso-2,6-diaminopimelate  (cytosol)
   Genes: C1H56_RS10975
   MetaNetX MNXR5186

12. UDP-N-acetylmuramoyl-L-alanyl-D-glutamyl-meso-2,6-diaminopimeloyl-D-alanyl-D-alanine synthetase, EC 6.3.2.15
   D-Alanyl-D-alanine + ATP + UDP-N-acetylmuramoyl-L-alanyl-D-gamma-glutamyl-meso-2,6-diaminopimelate => ADP + H+ + phosphate + UDP-N-acetylmuramoyl-L-alanyl-D-glutamyl-meso-2,6-diaminopimeloyl-D-alanyl-D-alanine  (cytosol)
   MetaNetX MNXR5251

13. phospho-N-acetylmuramoyl-pentapeptide-transferase (meso-2,6-diaminopimelate), EC 2.7.8.13
   Undecaprenyl phosphate + UDP-N-acetylmuramoyl-L-alanyl-D-glutamyl-meso-2,6-diaminopimeloyl-D-alanyl-D-alanine => Undecaprenyl-diphospho-N-acetylmuramoyl-L-alanyl-D-glutamyl-meso-2,6-diaminopimeloyl-D-alanyl-D-alanine + UMP  (cytosol)
   Genes: C1H56_RS10965
   MetaNetX MNXR4101

14. UDP-N-acetylglucosamine-N-acetylmuramyl-(pentapeptide)pyrophosphoryl-undecaprenol N-acetylglucosamine transferase, EC 2.4.1.227
   UDP-N-acetyl-alpha-D-glucosamine(2-) + Undecaprenyl-diphospho-N-acetylmuramoyl-L-alanyl-D-glutamyl-meso-2,6-diaminopimeloyl-D-alanyl-D-alanine => H+ + Undecaprenyl-diphospho-N-acetylmuramoyl-(N-acetylglucosamine)-L-ala-D-glu-meso-2,6-diaminopimeloyl-D-ala-D-ala + UDP  (cytosol)
   Genes: C1H56_RS10950
   MetaNetX MNXR55985

15. glutamine synthetase (uaagmda), EC 6.3.1.2
   ATP + Ammonium + Undecaprenyl-diphospho-N-acetylmuramoyl-(N-acetylglucosamine)-L-ala-D-glu-meso-2,6-diaminopimeloyl-D-ala-D-ala => ADP + H+ + phosphate + Undecaprenyl-diphospho-N-acetylmuramoyl-(N-acetylglucosamine)-L-alanyl-D-glutaminyl-meso-2,6-diaminopimeloyl-D-alanyl-D-alanine  (cytosol)
   Genes: C1H56_RS12645
   MetaNetX MNXR83021

16. Peptidoglycan subunit synthesis
   Peptidoglycan polymer (n-1 subunits) + H+ + Undecaprenyl-diphospho-N-acetylmuramoyl-(N-acetylglucosamine)-L-ala-D-glu-meso-2,6-diaminopimeloyl-D-ala-D-ala => Peptidoglycan polymer (n subunits) + CO2 + Undecaprenyl diphosphate  (cytosol)
   Genes: C1H56_RS12125 or C1H56_RS01865
   MetaNetX MNXR67415

17. undecaprenyl-diphosphatase, EC 3.6.1.27
   H2O + Undecaprenyl diphosphate => H+ + phosphate + Undecaprenyl phosphate  (cytosol)
   Genes: C1H56_RS01485
   MetaNetX MNXR55989

18. phospho-N-acetylmuramoyl-pentapeptide-transferase (gamma-glutamate), EC 2.7.8.13
   UDP-N-acetylmuramoyl-L-alanyl-gamma-D-glutamyl-L-lysyl-D-alanyl-D-alanine + Undecaprenyl phosphate => Undecaprenyl-diphospho-N-acetylmuramoyl-L-alanyl-gamma-D-glutamyl-L-lysyl-D-alanyl-D-alanine + UMP  (cytosol)
   Genes: C1H56_RS10965
   MetaNetX MNXR55822

19. UDP-N-acetylglucosamine-N-acetylmuramyl-(pentapeptide)pyrophosphoryl-undecaprenol N-acetylglucosamine transferase, EC 2.4.1.227
   Undecaprenyl-diphospho-N-acetylmuramoyl-L-alanyl-gamma-D-glutamyl-L-lysyl-D-alanyl-D-alanine + UDP-N-acetyl-alpha-D-glucosamine(2-) => H+ + Undecaprenyl-diphospho-N-acetylmuramoyl-(N-acetylglucosamine)-L-alanyl-gamma-D-glutamyl-L-lysyl-D-alanyl-D-alanine + UDP  (cytosol)
   Genes: C1H56_RS10950
   MetaNetX MNXR55984

20. glutamine synthetase (uaaGgla), EC 6.3.1.2
   ATP + Ammonium + Undecaprenyl-diphospho-N-acetylmuramoyl-(N-acetylglucosamine)-L-alanyl-gamma-D-glutamyl-L-lysyl-D-alanyl-D-alanine => ADP + H+ + phosphate + Undecaprenyl-diphospho-N-acetylmuramoyl-(N-acetylglucosamine)-L-alanyl-D-isoglutaminyl-L-lysyl-D-alanyl-D-alanine  (cytosol)
   Genes: C1H56_RS12645
   MetaNetX MNXR83020

21. Undecaprenyl diphosphate synthase, EC 2.5.1.31
   Farnesyl diphosphate + 8 Isopentenyl diphosphate => 8 Diphosphate + Undecaprenyl diphosphate  (cytosol)
   Genes: C1H56_RS10275
   MetaNetX MNXR55990